Pathway: Vitamin digestion and absorption - Tachysurus vachellii
KEGG pathway tvc04977
Organism: Tachysurus vachellii (Eukaryotes > Animals > Fishes > Siluriformes)
Genes are placed on KEGG's reference pathway by orthology. The organism may not use every step.
Class: Organismal Systems > Digestive system

[Interactions and regulation (reference wiring, genes placed by orthology)]
cubn binds amn.
Cyanocobalamin/Methylcobalamin/Cobamide coenzyme binds cubn.
Cyanocobalamin/Methylcobalamin/Cobamide coenzyme binds mmachc.
tcn2 binds Cyanocobalamin/Methylcobalamin/Cobamide coenzyme.
Retinol binds rbp2a/132847861 [RBP2].

[Genes]
132839641: lecithin retinol acyltransferase-like [K00678; EC 2.3.1.135]
lratb.2 (132839642): lecithin retinol acyltransferase b, tandem duplicate 2 [K00678; EC 2.3.1.135]
lrata (132841625): lecithin retinol acyltransferase a [K00678; EC 2.3.1.135]
btd (132863812): biotinidase [K01435; EC 3.5.1.12]
abcc6a (132844975): multidrug resistance-associated protein 1 [K05665; EC 7.6.2.3]
abcc1 (132861119): multidrug resistance-associated protein 1 isoform X1 [K05665; EC 7.6.2.3]
132861120: multidrug resistance-associated protein 1-like [K05665; EC 7.6.2.3]
abcd4 (132846362): ATP-binding cassette sub-family D member 4 [K05678; EC 7.6.2.8]
132840767: apolipoprotein A-I-like [K08757]
132840768: apolipoprotein A-I-like [K08757]
132841215: apolipoprotein A-I-2-like [K08757]
132849414: apolipoprotein A-I-2-like [K08757]
scarb1 (132863166): scavenger receptor class B member 1 [K13885]
slc5a6a (132843535): solute carrier family 5 (sodium-dependent multivitamin transporter), member 6 [K14386]
slc5a6b (132852370): solute carrier family 5 (sodium-dependent multivitamin transporter), member 6 [K14386]
apoba (132852726): apolipoprotein B-100 [K14462]
slc19a1 (132844756): solute carrier family 19 (folate transporter), member 1 [K14609]
slc19a2 (132844764): solute carrier family 19 (thiamine transporter), member 2/3 [K14610]
slc19a3a (132857917): solute carrier family 19 (thiamine transporter), member 2/3 [K14610]
slc23a4 (132851324): solute carrier family 23 (nucleobase transporter), member 1 [K14611]
si:dkey-106n21.1 (132856363): solute carrier family 23 (nucleobase transporter), member 1 [K14611]
slc23a1 (132859635): solute carrier family 23 (nucleobase transporter), member 1 [K14611]
zgc:174356 (132852619): MFS transporter, PCFT/HCP family, solute carrier family 46 (folate transporter), member 1 [K14613]
slc46a1 (132858126): MFS transporter, PCFT/HCP family, solute carrier family 46 (folate transporter), member 1 [K14613]
cubn (132845795): cubilin [K14616]
lmbrd1 (132841848): LMBR1 domain-containing protein 1 [K14617]
mmachc (132843432): cyanocobalamin reductase / alkylcobalamin dealkylase [K14618; EC 1.16.1.6, 2.5.1.151]
tcn2 (132854390): transcobalamin-2 [K14619]
slc52a3-2b (132845682): riboflavin transporter 2 [K14620]
slc52a3-1 (132854005): riboflavin transporter 2 [K14620]
slc52a3-2a (132864158): riboflavin transporter 2 [K14620]
si:dkey-177p2.18 (132842262): phospholipase B1, membrane-associated isoform X1 [K14621; EC 3.1.1.4, 3.1.1.5]
132843263: phospholipase B1, membrane-associated-like [K14621; EC 3.1.1.4, 3.1.1.5]
plb1 (132852228): phospholipase B1, membrane-associated [K14621; EC 3.1.1.4, 3.1.1.5]
132852710: phospholipase B1, membrane-associated-like [K14621; EC 3.1.1.4, 3.1.1.5]
132847861: retinol binding protein 2 [K14622]
rbp2a (132849904): retinol binding protein 2 [K14622]
amn (132861266): protein amnionless [K18259]
